Thiamine diphosphate biosynthesis in Astatotilapia calliptera

Class: Cofactor biosynthesis. Proteins placed by automatic annotation (unreviewed entries).

Sub-pathway: thiamine diphosphate from thiamine
Step 1 of 1. Genes: TPK1 (A0A3P8QRN5)
  thiamine + UTP = thiamine diphosphate + UMP + H(+) [RHEA:79423]
